Pentose phosphate pathway in Marinibacterium profundimaris 22II1 22F33
Subsystem of EMBL GEMs Marinibacterium profundimaris 22II1 22F33, a genome-scale metabolic model of Marinibacterium profundimaris 22II1 22F33. It holds 12 reactions and 13 genes.
The model file names no subsystems; reactions are grouped by the subsystem or pathway that their identifiers have in BiGG, VMH, KEGG or MetaCyc, so a group may be only a fragment of its pathway.

1. Sedoheptulose 1,7-bisphosphate D-glyceraldehyde-3-phosphate-lyase, EC 4.1.2.13
   Sedoheptulose 1,7-bisphosphate <-> Dihydroxyacetone phosphate + D-Erythrose 4-phosphate  (cytosol)
   Genes: WP_088648121.1

2. Transaldolase, EC 2.2.1.2
   Glyceraldehyde 3-phosphate + Sedoheptulose 7-phosphate <-> D-Erythrose 4-phosphate + D-Fructose 6-phosphate  (cytosol)
   Genes: WP_088650777.1

3. Transketolase, EC 2.2.1.1
   D-Erythrose 4-phosphate + D-Xylulose 5-phosphate <-> D-Fructose 6-phosphate + Glyceraldehyde 3-phosphate  (cytosol)
   Genes: WP_088649477.1 or (WP_088652021.1 and WP_088652022.1)

4. Transketolase, EC 2.2.1.1
   Alpha-D-Ribose 5-phosphate + D-Xylulose 5-phosphate <-> Glyceraldehyde 3-phosphate + Sedoheptulose 7-phosphate  (cytosol)
   Genes: WP_088649477.1 or (WP_088652021.1 and WP_088652022.1)

5. Glucose 6-phosphate dehydrogenase, EC 1.1.1.49
   D-Glucose 6-phosphate + NADP+ <-> 6-phospho-D-glucono-1,5-lactone + H+ + NADPH  (cytosol)
   Genes: WP_088648000.1

6. 6-phosphogluconolactonase, EC 3.1.1.31
   6-phospho-D-glucono-1,5-lactone + H2O -> 6-Phospho-D-gluconate + H+  (cytosol)
   Genes: WP_088648683.1

7. 6-phosphogluconate dehydratase, EC 4.2.1.12
   6-Phospho-D-gluconate -> 2-Dehydro-3-deoxy-D-gluconate 6-phosphate + H2O  (cytosol)
   Genes: WP_088647937.1

8. 2-dehydro-3-deoxy-phosphogluconate aldolase, EC 4.1.2.55
   2-Dehydro-3-deoxy-D-gluconate 6-phosphate -> Glyceraldehyde 3-phosphate + Pyruvate  (cytosol)
   Genes: WP_088647936.1

9. Glucose 6 phosphate isomerase, EC 5.3.1.9
   D-Glucose 6-phosphate <-> Beta D glucose 6 phosphate  (cytosol)
   Genes: WP_088647999.1

10. Beta-D-Glucose-6-phosphate NADP+ 1-oxoreductase, EC 1.1.1.49
   NADP+ + Beta D glucose 6 phosphate -> 6-phospho-D-glucono-1,5-lactone + H+ + NADPH  (cytosol)
   Genes: WP_088648000.1

11. Ribose-5-phosphate isomerase, EC 5.3.1.6
   Alpha-D-Ribose 5-phosphate <-> D-Ribulose 5-phosphate  (cytosol)
   Genes: WP_088650911.1 or WP_088652321.1

12. Ribulose 5-phosphate 3-epimerase, EC 5.1.3.1
   D-Ribulose 5-phosphate <-> D-Xylulose 5-phosphate  (cytosol)
   Genes: WP_088649607.1